Cobalamine/B12 biosynthesis in Actinokineospora UTMC 2448

Genome GCF_024760565.1 (Actinomycetota); 19 of 24 orthologous groups present.

- CysG, Uroporphyrinogen-III C-methyltransferase (COG0007; EC 2.1.1.107): Actkin_RS24165 (WP_258904370.1, 407 aa), Actkin_RS30405 (WP_189209383.1, 510 aa)
  uroporphyrinogen III + 2 S-adenosyl-L-methionine = precorrin-2 + 2 S-adenosyl-L-homocysteine + H(+)
- CobF, Precorrin-2 methylase (COG2243; EC 2.1.1.130): Actkin_RS12940 (WP_258907359.1, 245 aa), Actkin_RS18510 (WP_258903577.1, 669 aa)
  precorrin-2 + S-adenosyl-L-methionine = precorrin-3A + S-adenosyl-L-homocysteine + H(+)
- CobJ, Precorrin-3B methylase (COG1010; EC 2.1.1.131): Actkin_RS18510 (WP_258903577.1, 669 aa)
  precorrin-3B + S-adenosyl-L-methionine = precorrin-4 + S-adenosyl-L-homocysteine + 3 H(+)
- CobM, Precorrin-4 methylase (COG2875; EC 2.1.1.133;EC 2.1.1.271): Actkin_RS13070 (WP_258907381.1, 247 aa), Actkin_RS32660 (WP_309569081.1, 597 aa)
  precorrin-4 + S-adenosyl-L-methionine = precorrin-5 + S-adenosyl-L-homocysteine; Co-precorrin-4 + S-adenosyl-L-methionine = Co-precorrin-5A + S-adenosyl-L-homocysteine + H(+)
- CobK, Precorrin-6x reductase (COG2099; EC 1.3.1.54): Actkin_RS13075 (WP_258907382.1, 245 aa)
  precorrin-6B + NADP(+) = precorrin-6A + NADPH + 2 H(+)
- CobL, Precorrin-6B methylase 1 (COG2241; EC 2.1.1.132): Actkin_RS13065 (WP_258907380.1, 398 aa)
  precorrin-6B + 2 S-adenosyl-L-methionine = precorrin-8X + 2 S-adenosyl-L-homocysteine + CO2 + 3 H(+)
- CobL, Precorrin-6B methylase 2 (COG2242; EC 2.1.1.132): Actkin_RS13065 (WP_258907380.1, 398 aa), Actkin_RS24195 (WP_258904374.1, 305 aa)
  precorrin-6B + 2 S-adenosyl-L-methionine = precorrin-8X + 2 S-adenosyl-L-homocysteine + CO2 + 3 H(+)
- CobH, Precorrin-8X methylmutase CbiC/CobH (COG2082; EC 5.4.99.61): Actkin_RS18505 (WP_258903576.1, 206 aa)
  precorrin-8X + 3 H(+) = hydrogenobyrinate
- CobB, Cobyrinic acid a,c-diamide synthase (COG1797; EC 6.3.5.9;EC6.3.5.11): Actkin_RS13050 (WP_258907377.1, 447 aa)
  hydrogenobyrinate + 2 L-glutamine + 2 ATP + 2 H2O = hydrogenobyrinate a,c-diamide + 2 L-glutamate + 2 ADP + 2 phosphate + 2 H(+); cob(II)yrinate + 2 L-glutamine + 2 ATP + 2 H2O = cob(II)yrinate a,c diamide + 2 L-glutamate + 2 ADP + 2 phosphate + 2 H(+)
- CobN, Cobalamin biosynthesis protein CobN, Mg-chelatase (COG1429; EC 6.6.1.2): Actkin_RS18495 (WP_189210776.1, 1178 aa)
  hydrogenobyrinate a,c-diamide + Co(2+) + ATP + H2O = cob(II)yrinate a,c diamide + ADP + phosphate + 5 H(+)
- BtuR, ATP:corrinoid adenosyltransferase (COG2109; EC 2.5.1.17): Actkin_RS13055 (WP_258907378.1, 204 aa)
  (1) 2 cob(II)alamin + reduced [electron-transfer flavoprotein] + 2 ATP = 2 adenosylcob(III)alamin + 2 triphosphate + oxidized [electron-transfer flavoprotein] + 3 H(+). (2) 2 cob(II)yrinate a,c diamide + reduced [electron-transfer flavoprotein] + 2 ATP = 2 adenosylcob(III)yrinate a,c-diamide + 2 triphosphate + oxidized [electron-transfer flavoprotein] + 3 H(+)
- PduO, Cob(II)alamin adenosyltransferase (COG2096; EC 2.5.1.17): Actkin_RS25635 (WP_189213541.1, 190 aa)
  (1) 2 cob(II)alamin + reduced [electron-transfer flavoprotein] + 2 ATP = 2 adenosylcob(III)alamin + 2 triphosphate + oxidized [electron-transfer flavoprotein] + 3 H(+). (2) 2 cob(II)yrinate a,c diamide + reduced [electron-transfer flavoprotein] + 2 ATP = 2 adenosylcob(III)yrinate a,c-diamide + 2 triphosphate + oxidized [electron-transfer flavoprotein] + 3 H(+)
- CobQ, Cobyric acid synthase (COG1492; EC 6.3.5.10): Actkin_RS24250 (WP_258904382.1, 504 aa)
  adenosylcob(III)yrinate a,c-diamide + 4 L-glutamine + 4 ATP + 4 H2O = adenosylcob(III)yrate + 4 L-glutamate + 4 ADP + 4 phosphate + 4 H(+)
- CbiB, Cobalamin biosynthesis protein CobD/CbiB (COG1270; EC 6.3.1.10): Actkin_RS04625 (WP_189208235.1, 310 aa)
  (1) (R)-1-aminopropan-2-yl phosphate + adenosylcob(III)yrate + ATP = adenosylcob(III)inamide phosphate + ADP + phosphate + H(+). (2) (R)-1-aminopropan-2-ol + adenosylcob(III)yrate + ATP = adenosylcob(III)inamide + ADP + phosphate + H(+)
- CobU, Adenosyl cobinamide kinase/adenosyl cobinamide phosphate guanylyltransferase (COG2087; EC 2.7.7.62;EC 2.7.1.156): Actkin_RS07775 (WP_258906516.1, 177 aa)
  adenosylcob(III)inamide phosphate + GTP + H(+) = adenosylcob(III)inamide-GDP + diphosphate; (1) adenosylcob(III)inamide + GTP = adenosylcob(III)inamide phosphate + GDP + H(+). (2) adenosylcob(III)inamide + ATP = adenosylcob(III)inamide phosphate + ADP + H(+)
- CobS, Cobalamin synthase CobS (adenosylcobinamide-GDP ribazoletransferase) (COG0368; EC 2.7.8.26): Actkin_RS07765 (WP_258906513.1, 238 aa)
  (1) alpha-ribazole + adenosylcob(III)inamide-GDP = adenosylcob(III)alamin + GMP + H(+). (2) alpha-ribazole 5'-phosphate + adenosylcob(III)inamide-GDP = adenosylcob(III)alamin 5'-phosphate + GMP + H(+)
- SirB, Sirohydrochlorin ferrochelatase (COG2138; EC 4.99.1.3): Actkin_RS04515 (WP_258906066.1, 223 aa), Actkin_RS07135 (WP_258906439.1, 246 aa)
  (1) Co-sirohydrochlorin + 2 H(+) = sirohydrochlorin + Co(2+). (2) Co-precorrin-2 + 3 H(+) = precorrin-2 + Co(2+)
- CobT, NaMN:DMB phosphoribosyltransferase (COG2038; EC 2.4.2.21): Actkin_RS07770 (WP_258906514.1, 347 aa)
  5,6-dimethylbenzimidazole + nicotinate beta-D-ribonucleotide = alpha-ribazole 5'-phosphate + nicotinate + H(+)
- CbiZ, Adenosylcobinamide hydrolase (COG1865; EC 3.5.1.90): Actkin_RS16790 (WP_258903335.1, 210 aa)
  adenosylcob(III)inamide + H2O = (R)-1-aminopropan-2-ol + adenosylcob(III)yrate
Not found in this genome: CobT2 (COG4547), CobY (COG2266), CbiK (COG4822), CbiG (COG2073), CbiD (COG1903)
